Fatty acid beta-oxidation in Intestinirhabdus alba

Class: Lipid metabolism. Proteins placed by automatic annotation (unreviewed entries).

Member: enoyl-CoA hydratase (EC 4.2.1.17); 3-hydroxyacyl-CoA dehydrogenase (EC 1.1.1.35); 3-hydroxybutyryl-CoA epimerase (EC 5.1.2.3); Delta(3)-Delta(2)-enoyl-CoA isomerase (EC 5.3.3.8). Genes: fadB (GJV78_15480, A0A6L6IS60)
  a (3S)-3-hydroxyacyl-CoA = a (2E)-enoyl-CoA + H2O [RHEA:16105]
  a (3S)-3-hydroxyacyl-CoA + NAD(+) = a 3-oxoacyl-CoA + NADH + H(+) [RHEA:22432]
  a 4-saturated-(3S)-3-hydroxyacyl-CoA = a (3E)-enoyl-CoA + H2O [RHEA:20724]
  (3S)-3-hydroxybutanoyl-CoA = (3R)-3-hydroxybutanoyl-CoA [RHEA:21760]
  a (3E)-enoyl-CoA = a 4-saturated (2E)-enoyl-CoA [RHEA:45228]
  a (3Z)-enoyl-CoA = a 4-saturated (2E)-enoyl-CoA [RHEA:45900]
Member: long-chain-acyl-CoA dehydrogenase (EC 1.3.8.8); medium-chain acyl-CoA dehydrogenase (EC 1.3.8.7). Genes: GJV78_21425 (A0A6L6IVJ1)
  a long-chain 2,3-saturated fatty acyl-CoA + oxidized [electron-transfer flavoprotein] + H(+) = a long-chain (2E)-enoyl-CoA + reduced [electron-transfer flavoprotein] [RHEA:17721]
  a medium-chain 2,3-saturated fatty acyl-CoA + oxidized [electron-transfer flavoprotein] + H(+) = a medium-chain (2E)-enoyl-CoA + reduced [electron-transfer flavoprotein] [RHEA:14477]
Member: acetyl-CoA C-acyltransferase (EC 2.3.1.16). Genes: fadA (GJV78_15475, A0A6L6IL79), fadI (GJV78_21225, A0A6L6IRZ7)
  an acyl-CoA + acetyl-CoA = a 3-oxoacyl-CoA + CoA [RHEA:21564]
Member: 3-hydroxyacyl-CoA dehydrogenase (EC 1.1.1.35). Genes: fadJ (GJV78_21220, A0A6L6ITL1)
  a (3S)-3-hydroxyacyl-CoA + NAD(+) = a 3-oxoacyl-CoA + NADH + H(+) [RHEA:22432]
